S-adenosylmethioninamine biosynthesis in Evansella cellulosilytica DSM 2522

Class: Amine and polyamine biosynthesis. Proteins placed by automatic annotation (unreviewed entries).

Sub-pathway: S-adenosylmethioninamine from S-adenosyl-L-methionine
Step 1 of 1: adenosylmethionine decarboxylase (EC 4.1.1.50). Genes: speD (Bcell_2341, E6TR88), speH (Bcell_3209, E6U0K6)
  S-adenosyl-L-methionine + H(+) = S-adenosyl 3-(methylsulfanyl)propylamine + CO2 [RHEA:15981]
